Biosynthesis of DHA-derived sulfido conjugates

Organism: Xenopus tropicalis
Source: Reactome R-XTR-9026395; GO: long-chain fatty acid biosynthetic process (GO:0042759)

Inferred computationally, by protein orthology, from the curated human pathway; names of forms and residue numbers follow that pathway's proteins.

References, PMID: 25324525, 27791009, 28802833, 25713027

Part of: Biosynthesis of DHA-derived SPMs
Sub-pathways:
- Biosynthesis of maresin conjugates in tissue regeneration (MCTR)
- Biosynthesis of protectin and resolvin conjugates in tissue regeneration (PCTR and RCTR)

Participating genes (sub-pathways included) (2): A0A803J7H0, gstm1